Pentose and glucuronate interconversions in Treponema pectinovorum
Subsystem of 164.5 (emmamglass/ProbioticsAndWomensHealth), a genome-scale metabolic model of Treponema pectinovorum. It holds 12 reactions and 12 genes.
The model file names no subsystems; reactions are grouped by the subsystem or pathway that their identifiers have in BiGG, VMH, KEGG or MetaCyc, so a group may be only a fragment of its pathway.
Gene identifiers with a prefix, such as sgp:SpiGrapes_0545, appear to be sequence matches in KEGG and can belong to other species.

reaction | equation | compartment | EC | gene rule | PMID
5-Dehydro-4-deoxy-D-glucuronate ketol-isomerase | 5-Dehydro-4-deoxy-D-glucuronate <=> 2,5-Diketo-3-deoxy-D-gluconate | cytosol | 5.3.1.17 | sgp:SpiGrapes_0545 | -
2-Dehydro-3-deoxy-D-gluconate:NAD+ 5-oxidoreductase | NAD + 2-keto-3-deoxygluconate <=> 2,5-Diketo-3-deoxy-D-gluconate + NADH + H+ | cytosol | 1.1.1.125, 1.1.1.127 | ful:C4N20_11160 | -
D-Mannonate:NAD+ 5-oxidoreductase | D-Mannonate + NAD <=> D-Fructuronate + NADH + H+ | cytosol | 1.1.1.57 | css:Cst_c00190 | -
D-glucuronate aldose-ketose-isomerase | beta-D-Glucuronic acid <=> D-Fructuronate | cytosol | 5.3.1.12 | tbe:Trebr_0017 | -
2,3-cis-polyol(DPN) dehydrogenase (C3-5) | Xylitol + NAD <=> NADH + H+ + D-Lyxulose | cytosol | 1.1.1.9 | cce:Ccel_1029 or tsa:AciPR4_1062 | -
Xylulokinase | D-Lyxulose + ATP <=> D-Xylulose5-phosphate + ADP + H+ | cytosol | 2.7.1.17 | tsu:Tresu_2155 | -
D-Altronate Hydro-Lyase (2-Dehydro-3-Deoxy-D-Gluconate-Forming) | D-Altronate => H2O + 2-keto-3-deoxygluconate | cytosol | 4.2.1.7 | tbe:Trebr_0018 | -
CTP:D-ribitol-5-phosphate cytidylyltransferase | Ribitol 5-phosphate + CTP <=> CDP-ribitol + PPi | cytosol | 2.7.7.40 | ccel:CCDG5_1838 | -
D-Galacturonate aldose-ketose-isomerase | galacturonate <=> D-Tagaturonate | cytosol | 5.3.1.12 | tbe:Trebr_0017 | -
D-Altronate:NAD+ 3-oxidoreductase | NAD + D-Altronate <=> NADH + H+ + D-Tagaturonate | cytosol | 1.1.1.58 | sbu:SpiBuddy_3010 | -
Ribulose Phosphate 3 Epimerase | L-ribulose-5-phosphate <=> L-Xylulose 5-phosphate | cytosol | 5.-.-.-, 5.1.3.1, 5.1.3.22 | ccb:Clocel_2257 | -
D-mannonate hydro-lyase | D-Mannonate => H2O + 2-keto-3-deoxygluconate | cytosol | 4.2.1.8 | sgp:SpiGrapes_2550 | -

Genes: ful:C4N20_11160, sgp:SpiGrapes_0545, tsu:Tresu_2155, css:Cst_c00190, cce:Ccel_1029, tsa:AciPR4_1062, tbe:Trebr_0018, ccel:CCDG5_1838, tbe:Trebr_0017, ccb:Clocel_2257, sbu:SpiBuddy_3010, sgp:SpiGrapes_2550